L-valine biosynthesis in Yoonia maricola

Class: Amino-acid biosynthesis. Proteins placed by automatic annotation (unreviewed entries).

Sub-pathway: L-valine from pyruvate
Step 1 of 4: acetolactate synthase (EC 2.2.1.6). Genes: BC777_0968 (A0A2M8WMG1), BC777_0967 (A0A2M8WMI6)
  2 pyruvate + H(+) = (2S)-2-acetolactate + CO2 [RHEA:25249]
Step 2 of 4: ketol-acid reductoisomerase (NADP(+)) (EC 1.1.1.86); ketol-acid reductoisomerase [NAD(P)(+)] (EC 1.1.1.383). Genes: ilvC (BC777_0206, A0A2M8WKB8)
  (2R)-2,3-dihydroxy-3-methylbutanoate + NADP(+) = (2S)-2-acetolactate + NADPH + H(+) [RHEA:22068]
  (2R,3R)-2,3-dihydroxy-3-methylpentanoate + NADP(+) = (S)-2-ethyl-2-hydroxy-3-oxobutanoate + NADPH + H(+) [RHEA:13493]
Step 3 of 4: dihydroxy-acid dehydratase (EC 4.2.1.9). Genes: ilvD (BC777_2655, A0A2M8W5U0)
  (2R,3R)-2,3-dihydroxy-3-methylpentanoate = (S)-3-methyl-2-oxopentanoate + H2O [RHEA:27694]
  (2R)-2,3-dihydroxy-3-methylbutanoate = 3-methyl-2-oxobutanoate + H2O [RHEA:24809]
Step 4 of 4: branched-chain-amino-acid transaminase (EC 2.6.1.42). Genes: ilvE (BC777_3579, A0A2M8W0T0)
  L-isoleucine + 2-oxoglutarate = (S)-3-methyl-2-oxopentanoate + L-glutamate [RHEA:24801]
  L-leucine + 2-oxoglutarate = 4-methyl-2-oxopentanoate + L-glutamate [RHEA:18321]
  L-valine + 2-oxoglutarate = 3-methyl-2-oxobutanoate + L-glutamate [RHEA:24813]
